One subsystem of Path2Models BMID000000140280, a genome-scale metabolic model of Mycobacterium intracellulare MOTT-64: 23 reactions and 22 genes.
The model assigns no subsystems; reactions are grouped by the KEGG pathway of their KEGG reaction, so a group may be only a fragment of its pathway. Arrows are two-way because the pipeline did not curate directions.

reaction | equation | compartment | EC | gene rule | PMID
L-Glutamate:ammonia ligase (ADP-forming) | H(+) + L-glutamine zwitterion + ADP + phosphate ⇌ NH4(+) + ATP + L-glutamate | intracellular | 6.3.1.2 | glnA [OCQ_21220] or glnA [OCQ_21280] or OCQ_RS12335 [OCQ_25150] or OCQ_RS17865 [OCQ_36680] | -
L-Glutamate:NADP+ oxidoreductase (transaminating) | H(+) + 2-oxoglutarate + L-glutamine zwitterion + NADPH ⇌ NADP(+) + 2 L-glutamate | intracellular | 1.4.1.13 | gltB [OCQ_01700] or OCQ_RS00840 [OCQ_01710] or OCQ_RS07530 [OCQ_15210] or asnB [OCQ_21500] or OCQ_RS13450 [OCQ_27500] | -
L-glutamate:NAD+ oxidoreductase (transaminating) | H(+) + NADH(2-) + 2-oxoglutarate + L-glutamine zwitterion ⇌ NAD(+) + 2 L-glutamate | intracellular | 1.4.1.14 | gltB [OCQ_01700] or OCQ_RS00840 [OCQ_01710] or OCQ_RS07530 [OCQ_15210] or asnB [OCQ_21500] or OCQ_RS13450 [OCQ_27500] | -
L-glutamate:NAD+ oxidoreductase (deaminating) | H2O + NAD(+) + L-glutamate ⇌ H(+) + NADH(2-) + NH4(+) + 2-oxoglutarate | intracellular | 1.4.1.2, 1.4.1.3, 1.4.1.4 | OCQ_RS07530 [OCQ_15210] or gltB [OCQ_01700] or OCQ_RS00840 [OCQ_01710] | -
L-Glutamate:NADP+ oxidoreductase (deaminating) | H2O + NADP(+) + L-glutamate ⇌ H(+) + NH4(+) + 2-oxoglutarate + NADPH | intracellular | 1.4.1.13, 1.4.1.2, 1.4.1.3, 1.4.1.4 | gltB [OCQ_01700] or OCQ_RS00840 [OCQ_01710] or OCQ_RS07530 [OCQ_15210] | -
NIRBD-RXN.c | 5 H(+) + 3 NADH(2-) + nitrite ⇌ NH4(+) + 2 H2O + 3 NAD(+) | intracellular | 1.6.6.-, 1.7.1.4 | nirD [OCQ_49140] or nirB [OCQ_49150] | -
nitrite:NAD+ oxidoreductase | H(+) + NADH(2-) + nitrate ⇌ nitrite + H2O + NAD(+) | intracellular | 1.17.3.2, 1.7.1.1, 1.7.1.2 | OCQ_RS05985 [OCQ_12160] or narH [OCQ_12170] or narJ [OCQ_12180] or narI [OCQ_12190] | -
nitrous-oxide:NAD+ oxidoreductase | H2O + dinitrogen oxide + NAD(+) ⇌ H(+) + NADH(2-) + 2 nitric oxide | intracellular | 1.7.1.14, 1.7.2.5, 1.7.99.7 | OCQ_RS19395 [OCQ_39780] | -
nitric-oxide:ferricytochrome-c oxidoreductase | H2O + nitric oxide + ferricytochrome c ⇌ H(+) + nitrite + ferrocytochrome c | intracellular | 1.7.2.1 | OCQ_RS08965 [OCQ_18170] | -
nitrous-oxide:ferricytochrome-c oxidoreductase | H2O + 2 ferricytochrome c + dinitrogen oxide ⇌ 2 H(+) + 2 nitric oxide + 2 ferrocytochrome c | intracellular | 1.7.2.5 | OCQ_RS19395 [OCQ_39780] | -
ammonia:ferricytochrome-c oxidoreductase | 6 H(+) + nitrite + 6 ferrocytochrome c ⇌ NH4(+) + 2 H2O + 6 ferricytochrome c | intracellular | 1.7.2.2 | nirD [OCQ_49140] or nirB [OCQ_49150] | -
Nitrite reductase (NAD(P)H) | 5 H(+) + nitrite + 3 NADPH ⇌ NH4(+) + 2 H2O + 3 NADP(+) | intracellular | 1.7.1.4 | nirD [OCQ_49140] or nirB [OCQ_49150] | -
nitrite:NADP+ oxidoreductase | H(+) + nitrate + NADPH ⇌ nitrite + H2O + NADP(+) | intracellular | 1.7.1.1, 1.7.1.2, 1.7.1.3 | OCQ_RS05985 [OCQ_12160] or narH [OCQ_12170] or narJ [OCQ_12180] or narI [OCQ_12190] | -
nitrous-oxide:NADP+ oxidoreductase | H2O + NADP(+) + dinitrogen oxide ⇌ H(+) + 2 nitric oxide + NADPH | intracellular | 1.7.1.14, 1.7.2.5 | OCQ_RS19395 [OCQ_39780] | -
nitric-oxide:oxidized azurin oxidoreductase | H2O + nitric oxide + an oxidized azurin ⇌ H(+) + nitrite + a reduced azurin | intracellular | 1.7.2.1 | OCQ_RS08965 [OCQ_18170] | -
nitrite:acceptor oxidoreductase | nitrite + H2O + an oxidized electron acceptor ⇌ nitrate + AH2 | intracellular | 1.7.99.4 | OCQ_RS05985 [OCQ_12160] or narH [OCQ_12170] or narJ [OCQ_12180] or narI [OCQ_12190] | -
nitrite:ferredoxin oxidoreductase | nitrite + 2 oxidized ferredoxin + H2O ⇌ 2 reduced ferredoxin + nitrate | intracellular | 1.7.7.2 | OCQ_RS05985 [OCQ_12160] or narH [OCQ_12170] or narJ [OCQ_12180] or narI [OCQ_12190] | -
Ammonia:ferredoxin oxidoreductase | 7 H(+) + nitrite + 6 reduced ferredoxin ⇌ NH4(+) + 6 oxidized ferredoxin + 2 H2O | intracellular | 1.7.7.1 | nirD [OCQ_49140] or nirB [OCQ_49150] | -
R09809 | H2O + dinitrogen oxide ⇌ NH4(+) + nitric oxide | intracellular | 1.7.1.14 | OCQ_RS19395 [OCQ_39780] | -
R09808 | dinitrogen oxide + dinitrogen ⇌ hydrogen azide + nitric oxide | intracellular | 1.7.1.14 | OCQ_RS19395 [OCQ_39780] | -
ethylnitronate:oxygen 2-oxidoreductase (nitrite-forming) | H(+) + nitrite + H2O + flavin mononucleotide + acetaldehyde ⇌ FMNH2 + nitroethane + dioxygen | intracellular | 1.13.12.16 | OCQ_RS12170 [OCQ_24810] or OCQ_RS16755 [OCQ_34490] or OCQ_RS17630 [OCQ_36210] | -
carbonate hydro-lyase (carbon-dioxide-forming) | H(+) + bicarbonate ⇌ CO(2) + H2O | intracellular | 1.6.5.4, 4.2.1.1 | OCQ_RS02410 [OCQ_04900] or OCQ_RS06520 [OCQ_13240] | -
Cyanate C-N-lyase | H(+) + CO(2) + carbamate ⇌ H(+) + isocyanic acid + bicarbonate | intracellular | 4.2.1.104 | cynS [OCQ_23440] or cynS [OCQ_45450] | -

Genes: gltB, OCQ_RS00840, OCQ_RS07530, asnB, OCQ_RS13450, glnA, OCQ_RS12335, OCQ_RS17865, OCQ_RS05985, narH, narJ, narI, OCQ_RS12170, OCQ_RS16755, OCQ_RS17630, nirD, nirB, OCQ_RS08965, OCQ_RS02410, OCQ_RS06520, cynS, OCQ_RS19395

Subsystem: Nitrogen metabolism